Redox homeostasis > glutathione-based redox regulation > glutathione degradation > gamma-glutamyl cyclotransferase *(GGCT1/2)
Solanum tuberosum, MapMan bin assignment (Mercator4 v7, UniTato)

Identifier: 9.2.2.1
Parent bin: Redox homeostasis > glutathione-based redox regulation > glutathione degradation

Genes assigned to this bin (3):
- Soltu.DM.12G004080
- Soltu.DM.11G011220
- Soltu.DM.08G002490
